Nutrient uptake > transition metal homeostasis > metallochaperone activities
Chenopodium quinoa, MapMan bin assignment (MapMan store resource 546)

Identifier: 25.4.3
Parent bin: Nutrient uptake > transition metal homeostasis
Child terms with annotated genes: Nutrient uptake > transition metal homeostasis > metallochaperone activities > copper chaperone (ATX/CCH) (2); Nutrient uptake > transition metal homeostasis > metallochaperone activities > metallothionein (MT) (1); Nutrient uptake > transition metal homeostasis > metallochaperone activities > iron storage protein (FER) (4)

Nutrient uptake > transition metal homeostasis > metallochaperone activities > copper chaperone (ATX/CCH) (2):
- aur62034495-ra
- aur62035482-ra

Nutrient uptake > transition metal homeostasis > metallochaperone activities > metallothionein (MT) (1):
aur62019082-ra

Nutrient uptake > transition metal homeostasis > metallochaperone activities > iron storage protein (FER) (4):
- aur62012304-ra
- aur62022943-ra
- aur62030516-ra
- aur62030776-ra
